Cell division > cell cycle organisation > cell cycle control > CYCLIN regulatory protein activities > regulatory protein (SDS)
Manihot esculenta, MapMan bin assignment (MapMan store resource 540)

Identifier: 13.2.1.1.11
Parent bin: Cell division > cell cycle organisation > cell cycle control > CYCLIN regulatory protein activities

Genes assigned to this bin (1):
- LOC110605645 (cyclin-SDS)
